7-cyano-7-deazaguanine biosynthesis in Caldimicrobium thiodismutans

Class: Purine metabolism. Proteins placed by automatic annotation (unreviewed entries).

Member: 6-carboxytetrahydropterin synthase (EC 4.1.2.50). Genes: THC_0385 (A0A0U4W0V2)
  7,8-dihydroneopterin 3'-triphosphate + H2O = 6-carboxy-5,6,7,8-tetrahydropterin + triphosphate + acetaldehyde + 2 H(+) [RHEA:27966]
Member: 7-carboxy-7-deazaguanine synthase (EC 4.3.99.3). Genes: queE (THC_0386, A0A0U5AW41)
  6-carboxy-5,6,7,8-tetrahydropterin + H(+) = 7-carboxy-7-carbaguanine + NH4(+) [RHEA:27974]
Member: 7-cyano-7-deazaguanine synthase (EC 6.3.4.20). Genes: queC (THC_0850, A0A0U5BX26)
  7-carboxy-7-carbaguanine + NH4(+) + 2 ATP = 7-cyano-7-carbaguanine + 2 AMP + 2 diphosphate + 2 H(+) [RHEA:27982]
